Glycerol degradation via glycerol kinase pathway in Helicobacter apodemus

Class: Polyol metabolism. Proteins placed by automatic annotation (unreviewed entries).

Sub-pathway: sn-glycerol 3-phosphate from glycerol
Step 1 of 1: glycerol kinase (EC 2.7.1.30). Genes: glpK (LS72_007220, A0A4U8UEM0)
  glycerol + ATP = sn-glycerol 3-phosphate + ADP + H(+) [RHEA:21644]
